MapMan bin: Cellular respiration > oxidative phosphorylation > ATP synthase complex > assembly > chaperone (ATP12)
Species: Lotus japonicus
Database: MapMan bin assignment (PLAZA 5.0)
Identifier: 2.4.6.3.3
Parent bin: Cellular respiration > oxidative phosphorylation > ATP synthase complex > assembly

Genes assigned to this bin (1):
- Lj1g0027814
